Carbon fixation pathways in prokaryotes - Microcella humidisoli
KEGG pathway mhum00720
Organism: Microcella humidisoli (Prokaryotes > Bacteria > Actinomycetota > Microcella)
Projected from a reference pathway through KEGG orthologs, so not all of it need apply to this organism.
Class: Metabolism > Energy metabolism

[Phosphate acetyltransferase-acetate kinase pathway, acetyl-CoA => acetate (module M00579, complete in this genome)]
(1) Acetyl-CoA <=> Acetyl phosphate. Acetyl-CoA + Orthophosphate <=> CoA + Acetyl phosphate (R00230, EC 2.3.1.8). Catalysed by phosphate acetyltransferase: pta (NNL39_03405).
(2) Acetyl phosphate <=> Acetate. ATP + Acetate <=> ADP + Acetyl phosphate (R00315, EC 2.7.2.1). Catalysed by acetate kinase: NNL39_03400.

[Reductive citrate cycle (Arnon-Buchanan cycle) (module M00173, partly present)]
(1) Acetyl-CoA => Pyruvate. Reaction R01196 or R10866. No gene is listed for this step.
(2) Pyruvate => Phosphoenolpyruvate. ATP + Pyruvate + H2O <=> AMP + Phosphoenolpyruvate + Orthophosphate (R00199, EC 2.7.9.2). Catalysed by pyruvate, water dikinase: NNL39_08010, ppsA (NNL39_08305).
(3) Phosphoenolpyruvate => Oxaloacetate. Reaction R00345. No gene is listed for this step.
Alternative to steps 2-3: Pyruvate => Oxaloacetate. ATP + Pyruvate + HCO3- <=> ADP + Orthophosphate + Oxaloacetate (R00344, EC 6.4.1.1). Catalysed by pyruvate carboxylase: NNL39_11035.
(4) Oxaloacetate => (S)-Malate. Reaction R00342. No gene is listed for this step.
(5) (S)-Malate <=> Fumarate. (S)-Malate <=> Fumarate + H2O (R01082, EC 4.2.1.2). Catalysed by fumarate hydratase, class II: NNL39_02020.
(6) Fumarate <=> Succinate. Quinone + Succinate <=> Hydroquinone + Fumarate (R02164, EC 1.3.5.1). Catalysed by succinate dehydrogenase flavoprotein subunit: sdhA (NNL39_02865); succinate dehydrogenase iron-sulfur subunit: NNL39_02870; succinate dehydrogenase cytochrome b subunit: sdhC (NNL39_02855); succinate dehydrogenase membrane anchor subunit: sdhD (NNL39_02860).
(7) Succinate => Succinyl-CoA. ATP + Succinate + CoA <=> ADP + Orthophosphate + Succinyl-CoA (R00405, EC 6.2.1.5). Catalysed by succinyl-CoA synthetase alpha subunit: sucD (NNL39_06965); succinyl-CoA synthetase beta subunit: sucC (NNL39_06960).
(8) Succinyl-CoA => 2-Oxoglutarate. Reaction R01197. No gene is listed for this step.
(9) 2-Oxoglutarate => Isocitrate. Isocitrate + NADP+ <=> 2-Oxoglutarate + CO2 + NADPH + H+ (R00267, EC 1.1.1.42). Catalysed by isocitrate dehydrogenase: NNL39_07055.
(10) Isocitrate => cis-Aconitate. Isocitrate <=> cis-Aconitate + H2O (R01900, EC 4.2.1.3). Catalysed by aconitate hydratase: acnA (NNL39_12250).
(11) cis-Aconitate => Citrate. Citrate <=> cis-Aconitate + H2O (R01325, EC 4.2.1.3). Catalysed by aconitate hydratase: acnA.
(12) Citrate => (3S)-Citryl-CoA. Reaction R01322. No gene is listed for this step.
(13) (3S)-Citryl-CoA => Oxaloacetate + Acetyl-CoA. Reaction R00354. No gene is listed for this step.

[Further reactions]
10-Formyltetrahydrofolate => 5,10-Methenyltetrahydrofolate. 5,10-Methenyltetrahydrofolate + H2O <=> 10-Formyltetrahydrofolate + H+ (R01655, EC 3.5.4.9). Catalysed by methylenetetrahydrofolate dehydrogenase (NADP+) / methenyltetrahydrofolate cyclohydrolase: NNL39_07165.
5,10-Methenyltetrahydrofolate => 5,10-Methylenetetrahydrofolate. 5,10-Methylenetetrahydrofolate + NADP+ <=> 5,10-Methenyltetrahydrofolate + NADPH (R01220, EC 1.5.1.5). Catalysed by methylenetetrahydrofolate dehydrogenase (NADP+) / methenyltetrahydrofolate cyclohydrolase: NNL39_07165.
Acetate => Acetyl-CoA. ATP + Acetate + CoA <=> AMP + Diphosphate + Acetyl-CoA (R00235, EC 6.2.1.1). Catalysed by acetyl-CoA synthetase: acs (NNL39_07235).

[Modules complete in this genome]
Phosphate acetyltransferase-acetate kinase pathway, acetyl-CoA => acetate (M00579)
